Motor proteins - Bradysia coprophila
KEGG pathway bcoo04814
Organism: Bradysia coprophila (Eukaryotes > Animals > Insects > Diptera)
Projected from a reference pathway through KEGG orthologs, so not all of it need apply to this organism.
Class: Cellular Processes > Cell motility

[Genes]
DCTN1-p150 (119074297): dynactin subunit 1 isoform X1 [K04648]
119081420: tubulin alpha-8 chain-like [K07374]
119069760: tubulin beta chain-like isoform X1 [K07375]
119082354: tubulin beta-1 chain [K07375]
119071541: myosin-IIIb-like isoform X1 [K08834; EC 2.7.11.1]
ninaC (119075595): neither inactivation nor afterpotential protein C [K08834; EC 2.7.11.1]
zip (119079298): myosin heavy chain 9/10/11/14 [K10352]
Myo61F (119066104): unconventional myosin IC isoform X1 [K10356]
Myo31DF (119072574): unconventional myosin ID [K10356]
Myo95E (119085702): unconventional myosin-Ib [K10356]
119076359: LOW QUALITY PROTEIN: unconventional myosin-Va-like [K10357]
119081684: unconventional myosin-Va-like isoform X1 [K10357]
jar (119068317): myosin heavy chain 95F isoform X1 [K10358]
ck (119070896): myosin-VIIa [K10359]
119075312: myosin-VIIa-like [K10359]
119066232: unconventional myosin-IXa-like isoform X1 [K10360]
Myo10A (119075770): myosin XV [K10361]
Mhcl (119074548): unconventional myosin-XVIIIa isoform X1 [K10362]
cpa (119069510): F-actin-capping protein subunit alpha [K10364]
cpb (119079611): F-actin-capping protein subunit beta [K10365]
Tm1 (119074306): tropomyosin 1 [K10373]
Tm2 (119074311): tropomyosin-1 isoform X1 [K10374]
119085846: tropomyosin-2-like [K10374]
119081960: tubulin gamma [K10389]
unc-104 (119076952): kinesin family member 1 [K10392]
Klp10A (119067200): kinesin family member 2/24 [K10393]
Klp64D (119084415): kinesin family member 3A [K10394]
Klp3A (119070552): kinesin family member 4 [K10395]
Khc (119068564): kinesin heavy chain [K10396; EC 5.6.1.3]
119073454: kinesin heavy chain-like [K10396; EC 5.6.1.3]
119076015: kinesin family member 11 [K10398]
Klp54D (119078290): kinesin family member 12 [K10399]
119081948: kinesin family member 26 [K10404]
ncd (119068414): protein claret segregational [K10405; EC 5.6.1.4]
Klc (119074313): kinesin light chain [K10407]
119081416: dynein axonemal intermediate chain 1 [K10409]
ODA-Dnal1 (119070141): dynein light chain 1, axonemal isoform X1 [K10411]
119080381: dynein axonemal light chain 4 [K10412]
Dhc64C (119075142): dynein cytoplasmic 1 heavy chain [K10413]
btv (119077843): dynein cytoplasmic 2 heavy chain [K10414]
sw (119068832): dynein cytoplasmic 1 intermediate chain [K10415]
Dlic (119067330): cytoplasmic dynein 1 light intermediate chain 1 [K10416]
119081936: dynein cytoplasmic 2 light intermediate chain [K10417]
119082211: dynein light chain LC8-type [K10418]
119071336: dynein light chain roadblock-type 2-like [K10419]
robl (119071341): dynein light chain roadblock-type 2-like [K10419]
Dlc90F (119074851): dynein light chain Tctex-type 1/3 [K10420]
DCTN2-p50 (119071928): dynactin 2 [K10424]
DCTN3-p24 (119076717): dynactin 3 [K10425]
DCTN4-p62 (119067530): dynactin 4 [K10426]
DCTN5-p25 (119081990): dynactin 5 [K10427]
119079901: troponin I, cardiac muscle [K12044]
up (119084261): troponin T, fast skeletal muscle [K12046]
Mlc-c (119081841): myosin light chain 6 [K12751]
sqh (119070262): myosin regulatory light chain 12 [K12757]
hook (119084565): protein hook [K16536]
Arp1 (119071771): centractin [K16575]
Arp10 (119067566): actin-related protein 10 [K16576]
119084213: BICD family-like cargo adapter [K16756]
pav (119080836): kinesin-like protein KIF23 [K17387]
Mhc (119078658): myosin heavy chain 6/7 [K17751]
119073358: uncharacterized protein LOC119073358 [K17914]
Khc-73 (119073428): kinesin-like protein KIF13B isoform X1 [K17914]
neb (119085387): kinesin family member 14 [K17915]
Klp98A (119069729): kinesin-like protein Klp98A isoform X1 [K17916]
Klp68D (119079617): kinesin family member 3B [K20196]
Kif3C (119083864): kinesin family member 17 [K20198]
Klp31E (119075606): kinesin-like protein KIF21B isoform X1 [K24185]
mmm (119068831): dynein axonemal intermediate chain 3 [K24722]
119076038: dynein axonemal intermediate chain 4 [K24723]
Kap3 (119067383): kinesin-associated protein 3 [K25388]
Kif19A (119068333): kinesin family member 19 [K26157]
